# O-Antigen nucleotide sugar biosynthesis - Pantoea ananatis PA13
KEGG pathway paq00541
Organism: Pantoea ananatis PA13 (Prokaryotes > Bacteria > Enterobacteria > Pantoea)
Derived from the reference map by orthology, which does not show that the pathway is active here.
Class: Metabolism > Glycan biosynthesis and metabolism

## Und-P-alpha-L-Ara4N biosynthesis, UDP-Glc => UDP-L-Ara4FN => Und-P-alpha-L-Ara4N (module M00761, complete in this genome)
(1) UDP-glucose => UDP-glucuronate. UDP-glucose + H2O + 2 NAD+ <=> UDP-glucuronate + 2 NADH + 2 H+ (R00286, EC 1.1.1.22). Catalysed by UDPglucose 6-dehydrogenase: PAGR_g2000.
(2) UDP-glucuronate => UDP-L-Ara4O. UDP-glucuronate + NAD+ <=> UDP-L-Ara4O + CO2 + NADH + H+ (R07658, EC 1.1.1.305). Catalysed by UDP-4-amino-4-deoxy-L-arabinose formyltransferase / UDP-glucuronic acid dehydrogenase (UDP-4-keto-hexauronic acid decarboxylating): PAGR_p093.
(3) UDP-L-Ara4O => UDP-L-Ara4N. UDP-L-Ara4O + L-Glutamate <=> UDP-L-Ara4N + 2-Oxoglutarate (R07659, EC 2.6.1.87). Catalysed by UDP-4-amino-4-deoxy-L-arabinose-oxoglutarate aminotransferase: PAGR_p091.
(4) UDP-L-Ara4N => UDP-L-Ara4FN. 10-Formyltetrahydrofolate + UDP-L-Ara4N <=> Tetrahydrofolate + UDP-L-Ara4FN (R07660, EC 2.1.2.13). Catalysed by UDP-4-amino-4-deoxy-L-arabinose formyltransferase / UDP-glucuronic acid dehydrogenase (UDP-4-keto-hexauronic acid decarboxylating): PAGR_p093.
(5) UDP-L-Ara4FN => Undecaprenyl phosphate alpha-L-Ara4FN. UDP-L-Ara4FN + di-trans,poly-cis-Undecaprenyl phosphate <=> Undecaprenyl phosphate alpha-L-Ara4FN + UDP (R07661, EC 2.4.2.53). Catalysed by undecaprenyl-phosphate 4-deoxy-4-formamido-L-arabinose transferase: PAGR_p092.
(6) Undecaprenyl phosphate alpha-L-Ara4FN => Undecaprenyl phosphate alpha-L-Ara4N. Undecaprenyl phosphate alpha-L-Ara4FN + H2O <=> Undecaprenyl phosphate alpha-L-Ara4N + Formate (R07662, EC 3.5.1.-). Catalysed by undecaprenyl phosphate-alpha-L-ara4FN deformylase: PAGR_p094.

## ADP-LDmanHep biosynthesis, sedoheptulose-7P => ADP-LDmanHep (module M00064, complete in this genome)
(1) Sedoheptulose 7-phosphate <=> D-glycero-beta-D-manno-Heptose 7-phosphate (R05645, EC 5.3.1.28). Catalysed by D-sedoheptulose 7-phosphate isomerase: PAGR_g3323.
(2) D-glycero-beta-D-manno-Heptose 7-phosphate => D-glycero-beta-D-manno-Heptose 1,7-bisphosphate. ATP + D-glycero-beta-D-manno-Heptose 7-phosphate <=> ADP + D-glycero-beta-D-manno-Heptose 1,7-bisphosphate (R05646, EC 2.7.1.167). Catalysed by D-beta-D-heptose 7-phosphate kinase / D-beta-D-heptose 1-phosphate adenosyltransferase: PAGR_g0699.
(3) D-glycero-beta-D-manno-Heptose 1,7-bisphosphate => D-glycero-beta-D-manno-Heptose 1-phosphate. D-glycero-beta-D-manno-Heptose 1,7-bisphosphate + H2O <=> D-glycero-beta-D-manno-Heptose 1-phosphate + Orthophosphate (R05647, EC 3.1.3.82). Catalysed by D-glycero-D-manno-heptose 1,7-bisphosphate phosphatase: PAGR_g3376.
(4) D-glycero-beta-D-manno-Heptose 1-phosphate => ADP-D-glycero-beta-D-manno-heptose. ATP + D-glycero-beta-D-manno-Heptose 1-phosphate <=> Diphosphate + ADP-D-glycero-beta-D-manno-heptose (R05644, EC 2.7.7.70). Catalysed by D-beta-D-heptose 7-phosphate kinase / D-beta-D-heptose 1-phosphate adenosyltransferase: PAGR_g0699.
(5) ADP-D-glycero-beta-D-manno-heptose <=> ADP-L-glycero-beta-D-manno-heptose (R05176, EC 5.1.3.20). Catalysed by ADP-L-glycero-D-manno-heptose 6-epimerase: PAGR_g0147.

## CMP-KDO biosynthesis, ribulose-5P => CMP-KDO (module M00063, complete in this genome)
(1) D-Ribulose 5-phosphate <=> D-Arabinose 5-phosphate. D-Arabinose 5-phosphate <=> D-Ribulose 5-phosphate (R01530, EC 5.3.1.13). Catalysed by arabinose-5-phosphate isomerase: PAGR_g3747.
(2) D-Arabinose 5-phosphate => 3-Deoxy-D-manno-octulosonate 8-phosphate. 3-Deoxy-D-manno-octulosonate 8-phosphate + Orthophosphate <=> Phosphoenolpyruvate + D-Arabinose 5-phosphate + H2O (R03254, EC 2.5.1.55). Catalysed by 2-dehydro-3-deoxyphosphooctonate aldolase (KDO 8-P synthase): PAGR_g2461.
(3) 3-Deoxy-D-manno-octulosonate 8-phosphate => 3-Deoxy-D-manno-octulosonate. 3-Deoxy-D-manno-octulosonate 8-phosphate + H2O <=> 3-Deoxy-D-manno-octulosonate + Orthophosphate (R03350, EC 3.1.3.45). Catalysed by 3-deoxy-D-manno-octulosonate 8-phosphate phosphatase (KDO 8-P phosphatase): PAGR_g3748.
(4) 3-Deoxy-D-manno-octulosonate => CMP-3-deoxy-D-manno-octulosonate. CTP + 3-Deoxy-D-manno-octulosonate <=> Diphosphate + CMP-3-deoxy-D-manno-octulosonate (R03351, EC 2.7.7.38). Catalysed by 3-deoxy-manno-octulosonate cytidylyltransferase (CMP-KDO synthetase): PAGR_g2787.

## dTDP-L-Rha biosynthesis, Glc-1P => dTDP-L-Rha (module M00793, complete in this genome)
(1) D-Glucose 1-phosphate => dTDP-glucose. dTTP + D-Glucose 1-phosphate <=> Diphosphate + dTDP-glucose (R02328, EC 2.7.7.24). Catalysed by glucose-1-phosphate thymidylyltransferase: PAGR_g1540.
(2) dTDP-glucose => dTDP-4-oxo-6-deoxy-D-glucose. dTDP-glucose <=> dTDP-4-oxo-6-deoxy-D-glucose + H2O (R06513, EC 4.2.1.46). Catalysed by dTDP-glucose 4,6-dehydratase: PAGR_g1538.
(3) dTDP-4-oxo-6-deoxy-D-glucose <=> dTDP-4-dehydro-beta-L-rhamnose (R06514, EC 5.1.3.13). Catalysed by dTDP-4-dehydrorhamnose 3,5-epimerase: PAGR_g1541.
(4) dTDP-4-dehydro-beta-L-rhamnose => dTDP-L-rhamnose. dTDP-L-rhamnose + NADP+ <=> dTDP-4-dehydro-beta-L-rhamnose + NADPH + H+ (R02777, EC 1.1.1.133). Catalysed by dTDP-4-dehydrorhamnose reductase: PAGR_g1539, PAGR_g1770.

## dTDP-D-Fuc4NAc biosynthesis, Glc-1P => dTDP-D-Fuc4NAc (module M01025, complete in this genome)
(1) D-Glucose 1-phosphate => dTDP-glucose. Reaction R02328 (PAGR_g1540), as in step 1 of module M00793.
(2) dTDP-glucose => dTDP-4-oxo-6-deoxy-D-glucose. Reaction R06513 (PAGR_g1538), as in step 2 of module M00793.
(3) dTDP-4-oxo-6-deoxy-D-glucose => dTDP-4-amino-4,6-dideoxy-D-galactose. dTDP-4-amino-4,6-dideoxy-D-galactose + 2-Oxoglutarate <=> dTDP-4-oxo-6-deoxy-D-glucose + L-Glutamate (R04438, EC 2.6.1.59). Catalysed by dTDP-4-amino-4,6-dideoxygalactose transaminase: PAGR_g4124.
(4) dTDP-4-amino-4,6-dideoxy-D-galactose => dTDP-4-acetamido-4,6-dideoxy-alpha-D-galactose. Acetyl-CoA + dTDP-4-amino-4,6-dideoxy-D-galactose <=> CoA + dTDP-4-acetamido-4,6-dideoxy-alpha-D-galactose (R10142, EC 2.3.1.210). Catalysed by dTDP-4-amino-4,6-dideoxy-D-galactose acyltransferase: PAGR_g4125.

## UDP-ManNAcA biosynthesis, UDP-GlcNAc => UDP-ManNAcA (module M01014, complete in this genome)
(1) UDP-N-acetyl-alpha-D-glucosamine <=> UDP-N-acetyl-D-mannosamine (R00420, EC 5.1.3.14). Catalysed by UDP-N-acetylglucosamine 2-epimerase (non-hydrolysing): PAGR_g4127.
(2) UDP-N-acetyl-D-mannosamine => UDP-N-acetyl-D-mannosaminouronate. UDP-N-acetyl-D-mannosamine + 2 NAD+ + H2O <=> UDP-N-acetyl-D-mannosaminouronate + 2 NADH + 2 H+ (R03317, EC 1.1.1.336). Catalysed by UDP-N-acetyl-D-mannosaminuronic acid dehydrogenase: PAGR_g4126.

## GDP-DDmanHep biosynthesis, sedoheptulose-7P => GDP-DDmanHep (module M01028, partly present)
(1) Sedoheptulose 7-phosphate <=> D-glycero-alpha-D-manno-Heptose 7-phosphate (R09769, EC 5.3.1.28). Catalysed by D-sedoheptulose 7-phosphate isomerase: PAGR_g3323.
(2) D-glycero-alpha-D-manno-Heptose 7-phosphate => D-glycero-alpha-D-manno-Heptose 1,7-bisphosphate. Reaction R09770. No gene is listed for this step.
(3) D-glycero-alpha-D-manno-Heptose 1,7-bisphosphate => D-glycero-alpha-D-manno-Heptose 1-phosphate. D-glycero-alpha-D-manno-Heptose 1,7-bisphosphate + H2O <=> D-glycero-alpha-D-manno-Heptose 1-phosphate + Orthophosphate (R09771, EC 3.1.3.83). Catalysed by D-glycero-D-manno-heptose 1,7-bisphosphate phosphatase: PAGR_g3376.
(4) D-glycero-alpha-D-manno-Heptose 1-phosphate => GDP-D-glycero-alpha-D-manno-heptose. Reaction R09772. No gene is listed for this step.

## Further reactions
  D-Glucose 1-phosphate <=> UDP-glucose. UTP + D-Glucose 1-phosphate <=> Diphosphate + UDP-glucose (R00289, EC 2.7.7.9). Catalysed by UTP--glucose-1-phosphate uridylyltransferase: PAGR_g1535, PAGR_g1999.
  N-Acetyl-alpha-D-glucosamine 1-phosphate => UDP-N-acetyl-alpha-D-glucosamine. UTP + N-Acetyl-alpha-D-glucosamine 1-phosphate <=> Diphosphate + UDP-N-acetyl-alpha-D-glucosamine (R00416, EC 2.7.7.23). Catalysed by bifunctional UDP-N-acetylglucosamine pyrophosphorylase / glucosamine-1-phosphate N-acetyltransferase: PAGR_g0061.

## Compounds on the reference map, across all species
UDP-glucose; UDP-N-acetyl-alpha-D-glucosamine; GDP-mannose; D-Glucose 1-phosphate; CMP-N-acetylneuraminate; UDP-glucuronate; D-Ribulose 5-phosphate; UDP-N-acetyl-D-galactosamine; N-Acetylneuraminate; D-Mannose 6-phosphate; GDP-L-fucose; CDP-glucose; D-Mannose 1-phosphate; N-Acetyl-D-mannosamine; dTDP-4-dehydro-beta-L-rhamnose; dTDP-glucose; Ferricytochrome b5; Ferrocytochrome b5; D-Arabinose 5-phosphate; UDP-N-acetyl-D-mannosamine; 3-Deoxy-D-manno-octulosonate; CDP-4-dehydro-6-deoxy-D-glucose; GDP-4-dehydro-6-deoxy-D-mannose; CDP-abequose; UDP-L-rhamnose; UDP-L-iduronate; GDP-6-deoxy-D-talose; GDP-6-deoxy-D-mannose; dTDP-6-deoxy-beta-L-talose; dTDP-L-rhamnose; N-Glycoloyl-neuraminate; CDP-3,6-dideoxy-D-glucose; CDP-3,6-dideoxy-D-mannose; CMP-N-glycoloylneuraminate; UDP-4-dehydro-6-deoxy-D-glucose; CMP-3-deoxy-D-manno-octulosonate; N-Acetyl-D-mannosamine 6-phosphate; dTDP-4-amino-4,6-dideoxy-D-glucose; CDP-4-dehydro-3,6-dideoxy-D-glucose; dTDP-4-amino-4,6-dideoxy-D-galactose; 3-Deoxy-D-manno-octulosonate 8-phosphate; N-Acetyl-alpha-D-glucosamine 1-phosphate; UDP-N-acetyl-2-amino-2-deoxy-D-glucuronate; UDP-2-acetamido-4-dehydro-2,6-dideoxyglucose; UDP-2-acetamido-4-amino-2,4,6-trideoxy-alpha-D-glucose; Sedoheptulose 7-phosphate; dTDP-4-acetamido-4,6-dideoxy-D-glucose; UDP-N-acetyl-D-mannosaminouronate; N-Acetylneuraminate 9-phosphate; ADP-D-glycero-beta-D-manno-heptose; ADP-L-glycero-beta-D-manno-heptose; dTDP-D-fucose; D-glycero-beta-D-manno-Heptose 7-phosphate; D-glycero-beta-D-manno-Heptose 1-phosphate; D-glycero-beta-D-manno-Heptose 1,7-bisphosphate; dTDP-4-oxo-6-deoxy-D-glucose; dTDP-3-oxo-6-deoxy-D-glucose; dTDP-3-amino-3,6-dideoxy-D-glucose; UDP-N-acetyl-D-galactosaminuronic acid; UDP-L-Ara4N; UDP-L-Ara4FN; UDP-L-Ara4O; Undecaprenyl phosphate alpha-L-Ara4FN; Undecaprenyl phosphate alpha-L-Ara4N; CDP-4-dehydro-3,6-dideoxy-D-glucose epimer; CDP-ascarylose; UDP-4-keto-rhamnose; UDP-2,3-diacetamido-2,3-dideoxy-alpha-D-glucuronate; UDP-2,3-diacetamido-2,3-dideoxy-alpha-D-mannuronate; UDP-2-acetamido-2,6-dideoxy-beta-L-arabino-hexos-4-ulose; D-glycero-alpha-D-manno-Heptose 7-phosphate; D-glycero-alpha-D-manno-Heptose 1,7-bisphosphate; D-glycero-alpha-D-manno-Heptose 1-phosphate; GDP-D-glycero-alpha-D-manno-heptose; dTDP-3-amino-3,6-dideoxy-alpha-D-galactopyranose; dTDP-3-dehydro-6-deoxy-alpha-D-galactopyranose; UDP-4-amino-4,6-dideoxy-N-acetyl-beta-L-altrosamine; UDP-2,4-bis(acetamido)-2,4,6-trideoxy-beta-L-altropyranose; 2,4-Bis(acetamido)-2,4,6-trideoxy-beta-L-altropyranose; Pseudaminic acid; CMP-pseudaminic acid; dTDP-3-acetamido-3,6-dideoxy-alpha-D-galactopyranose; UDP-N,N'-diacetylbacillosamine; UDP-2-acetamido-3-amino-2,3-dideoxy-alpha-D-glucuronate; UDP-2-acetamido-2-deoxy-alpha-D-ribo-hex-3-uluronate; dTDP-4-acetamido-4,6-dideoxy-alpha-D-galactose; N,N'-Diacetyllegionaminate; CMP-N,N'-diacetyllegionaminate; 2,4-Diacetamido-2,4,6-trideoxy-D-mannopyranose; GDP-4-dehydro-3,6-dideoxy-alpha-D-mannose; GDP-beta-L-colitose; GDP-4-amino-4,6-dideoxy-alpha-D-mannose; GDP-4-acetamido-4,6-dideoxy-alpha-D-mannose; dTDP-alpha-D-fucofuranose; UDP-2-acetamido-2,6-dideoxy-beta-L-talose; UDP-2-acetamido-2,6-dideoxy-beta-L-lyxo-4-hexulose; UDP-N-acetyl-beta-L-fucosamine; 3-Deoxy-D-glycero-D-galacto-non-2-ulopyranosonate; 3-Deoxy-D-glycero-D-galacto-non-2-ulopyranosonate 9-phosphate; CMP-3-deoxy-D-glycero-D-galacto-non-2-ulopyranosonate; UDP-2-acetamido-2-deoxy-alpha-D-galacturonamide; UDP-2,3-dideoxy-2-acetamido-3-acetamidino-alpha-D-mannuronic acid; UDP-2-acetamido-4-(D-alanylamino)-2,4,6-trideoxy-alpha-D-glucopyranose; UDP-2-acetamido-4-(D-alanylamino)-2,4,6-trideoxy-alpha-D-mannopyranose; 2-Acetamido-4-(D-alanylamino)-2,4,6-trideoxy-D-mannopyranose; 5-N-Acetyl-7-N-(D-alanyl)-legionaminic acid; CMP-5-N-acetyl-7-N-(D-alanyl)-legionaminic acid; UDP-2,4-diacetamido-2,4,6-trideoxy-beta-L-idose; UDP-2,4-diacetamido-2,4,6-trideoxy-beta-L-gulose; 2,4-Diacetamido-2,4,6-trideoxy-beta-L-gulose; 5,7-Diacetamido-3,5,7,9-tetradeoxy-L-glycero-D-galacto-non-2-ulosonic acid; CMP-5,7-diacetamido-3,5,7,9-tetradeoxy-L-glycero-D-galacto-non-2-ulosonic acid; dTDP-3-acetamido-3,6-dideoxy-alpha-D-glucose; UDP-2-acetamido-2,6-dideoxy-alpha-D-galactose; UDP-2-acetamido-2,6-dideoxy-alpha-D-glucose; UDP-2,6-dideoxy-2-acetamidino-beta-L-galactose; UDP-4-amino-4,6-dideoxy-N-acetyl-beta-L-idosamine; GDP-N-formyl-alpha-D-perosamine; UDP-2-acetamido-4-amino-2,4,6-trideoxy-D-galactose; UDP-2-acetamido-2-deoxy-L-altruronic acid; UDP-N-acetyl-alpha-D-xylosamine; UDP-yelosamine

## Modules complete in this genome
  CMP-KDO biosynthesis, ribulose-5P => CMP-KDO (M00063)
  ADP-LDmanHep biosynthesis, sedoheptulose-7P => ADP-LDmanHep (M00064)
  Und-P-alpha-L-Ara4N biosynthesis, UDP-Glc => UDP-L-Ara4FN => Und-P-alpha-L-Ara4N (M00761)
  dTDP-L-Rha biosynthesis, Glc-1P => dTDP-L-Rha (M00793)
  UDP-ManNAcA biosynthesis, UDP-GlcNAc => UDP-ManNAcA (M01014)
  dTDP-D-Fuc4NAc biosynthesis, Glc-1P => dTDP-D-Fuc4NAc (M01025)

## Related pathways
  Pentose phosphate pathway; Fructose and mannose metabolism; Amino sugar and nucleotide sugar metabolism; Lipopolysaccharide biosynthesis
